# Propanoate metabolism - Apteryx rowi (Okarito brown kiwi)
KEGG pathway arow00640
Organism: Apteryx rowi (Okarito brown kiwi) (Eukaryotes > Animals > Birds > Palaeognathae)
The steps and any description are KEGG's general ones. This genome's genes are matched to them by orthology.
Class: Metabolism > Carbohydrate metabolism

Propanoyl-CoA metabolism, propanoyl-CoA => succinyl-CoA (module M00741, complete in this genome)
1) Propanoyl-CoA => (S)-Methylmalonyl-CoA. ATP + Propanoyl-CoA + HCO3- <=> ADP + Orthophosphate + (S)-Methylmalonyl-CoA (R01859, EC 6.4.1.3). Catalysed by propionyl-CoA carboxylase alpha subunit: 112966437; propionyl-CoA carboxylase beta subunit: PCCB (112970781).
2) (S)-Methylmalonyl-CoA <=> (R)-Methylmalonyl-CoA. (R)-Methylmalonyl-CoA <=> (S)-Methylmalonyl-CoA (R02765, EC 5.1.99.1). Catalysed by methylmalonyl-CoA/ethylmalonyl-CoA epimerase: MCEE (112962843).
3) (R)-Methylmalonyl-CoA <=> Succinyl-CoA (R00833, EC 5.4.99.2). Catalysed by methylmalonyl-CoA mutase: MMUT (112960928).

Malonate semialdehyde pathway, propanoyl-CoA => acetyl-CoA (module M00013, partly present)
1) Propanoyl-CoA <=> Propenoyl-CoA. Electron-transferring flavoprotein + Propanoyl-CoA <=> Reduced electron-transferring flavoprotein + Propenoyl-CoA (R04432, EC 1.3.8.1). Catalysed by butyryl-CoA dehydrogenase: ACADS (112970557). Alternatively: Propanoyl-CoA + Oxygen <=> Propenoyl-CoA + Hydrogen peroxide (R12356, EC 1.3.3.6). Catalysed by acyl-CoA oxidase: ACOX1 (112977711), ACOX3 (112960490).
2) Propenoyl-CoA <=> 3-Hydroxypropionyl-CoA. 3-Hydroxypropionyl-CoA <=> Propenoyl-CoA + H2O (R03045, EC 4.2.1.17). Catalysed by enoyl-CoA hydratase: ECHS1 (112977214); enoyl-CoA hydratase / 3-hydroxyacyl-CoA dehydrogenase / 3,2-trans-enoyl-CoA isomerase: EHHADH (112970787); enoyl-CoA hydratase / long-chain 3-hydroxyacyl-CoA dehydrogenase: HADHA (112972947).
3) 3-Hydroxypropionyl-CoA => 3-Hydroxypropanoate. 3-Hydroxypropanoate + CoA <=> 3-Hydroxypropionyl-CoA + H2O (R03158, EC 3.1.2.4). Catalysed by 3-hydroxyisobutyryl-CoA hydrolase: HIBCH (112978339).
4) 3-Hydroxypropanoate <=> 3-Oxopropanoate. Reaction R01608. No gene is listed for this step.
5) 3-Oxopropanoate => Acetyl-CoA. 3-Oxopropanoate + CoA + NAD+ <=> Acetyl-CoA + CO2 + NADH + H+ (R00705, EC 1.2.1.18, 1.2.1.27). Catalysed by malonate-semialdehyde dehydrogenase (acetylating) / methylmalonate-semialdehyde dehydrogenase: ALDH6A1 (112977897). Alternatively: 3-Oxopropanoate + CoA + NADP+ <=> Acetyl-CoA + CO2 + NADPH + H+ (R00706, EC 1.2.1.18). Catalysed by malonate-semialdehyde dehydrogenase (acetylating) / methylmalonate-semialdehyde dehydrogenase: ALDH6A1.

Further reactions
Propanoyl-CoA <=> Propionyladenylate. Propionyladenylate + CoA <=> AMP + Propanoyl-CoA (R00926, EC 6.2.1.1, 6.2.1.17). Catalysed by acetyl-CoA synthetase: ACSS2 (112971384), 112977927, ACSS1 (112973567); propionyl-CoA synthetase: ACSS3 (112978356).
Propionyladenylate <=> Propanoate. ATP + Propanoate <=> Diphosphate + Propionyladenylate (R01354, EC 6.2.1.1, 6.2.1.17). Catalysed by acetyl-CoA synthetase: ACSS2, 112977927, ACSS1; propionyl-CoA synthetase: ACSS3.
Thiamin diphosphate + 2-Oxobutanoate => 2-(alpha-Hydroxypropyl)thiamine diphosphate. 2-Oxobutanoate + Thiamin diphosphate <=> 2-(alpha-Hydroxypropyl)thiamine diphosphate + CO2 (R10996, EC 1.2.4.4). Catalysed by 2-oxoisovalerate dehydrogenase E1 component subunit alpha: BCKDHA (112967130); 2-oxoisovalerate dehydrogenase E1 component subunit beta: BCKDHB (112977289).
2-(alpha-Hydroxypropyl)thiamine diphosphate + Enzyme N6-(lipoyl)lysine <=> Enzyme N6-(S-propyldihydrolipoyl)lysine + Thiamin diphosphate (R10997, EC 1.2.4.4). Catalysed by 2-oxoisovalerate dehydrogenase E1 component subunit alpha: BCKDHA; 2-oxoisovalerate dehydrogenase E1 component subunit beta: BCKDHB.
Enzyme N6-(S-propyldihydrolipoyl)lysine => Enzyme N6-(dihydrolipoyl)lysine + Propanoyl-CoA. Propanoyl-CoA + Enzyme N6-(dihydrolipoyl)lysine <=> CoA + Enzyme N6-(S-propyldihydrolipoyl)lysine (R10998, EC 2.3.1.168). Catalysed by 2-oxoisovalerate dehydrogenase E2 component (dihydrolipoyl transacylase): DBT (112966825).
Enzyme N6-(dihydrolipoyl)lysine => Enzyme N6-(lipoyl)lysine. Enzyme N6-(dihydrolipoyl)lysine + NAD+ <=> Enzyme N6-(lipoyl)lysine + NADH + H+ (R07618, EC 1.8.1.4). Catalysed by dihydrolipoyl dehydrogenase: DLD (112971023).
beta-Alanine <=> 3-Oxopropanoate. beta-Alanine + 2-Oxoglutarate <=> 3-Oxopropanoate + L-Glutamate (R00908, EC 2.6.1.19). Catalysed by 4-aminobutyrate aminotransferase / (S)-3-amino-2-methylpropionate transaminase: ABAT (112967388).
Acetyl-CoA => Malonyl-CoA. ATP + Acetyl-CoA + HCO3- <=> ADP + Orthophosphate + Malonyl-CoA (R00742, EC 6.4.1.2). Catalysed by acetyl-CoA carboxylase / biotin carboxylase 2: ACACB (112963361); acetyl-CoA carboxylase / biotin carboxylase 1: ACACA (112973543).
Malonyl-CoA => Acetyl-CoA. Malonyl-CoA <=> Acetyl-CoA + CO2 (R00233, EC 4.1.1.9). Catalysed by malonyl-CoA decarboxylase: MLYCD (112962589).
(S)-Methylmalonyl-CoA => Propanoyl-CoA. (S)-Methylmalonyl-CoA <=> Propanoyl-CoA + CO2 (R00923, EC 4.1.1.-). Catalysed by ethylmalonyl-CoA/methylmalonyl-CoA decarboxylase: ECHDC1 (112968200).
(S)-Methylmalonate semialdehyde => Propanoyl-CoA. (S)-Methylmalonate semialdehyde + CoA + NAD+ <=> Propanoyl-CoA + CO2 + NADH + H+ (R00935, EC 1.2.1.27). Catalysed by malonate-semialdehyde dehydrogenase (acetylating) / methylmalonate-semialdehyde dehydrogenase: ALDH6A1.
Succinate <=> Succinyl-CoA. GTP + Succinate + CoA <=> GDP + Orthophosphate + Succinyl-CoA (R00432, EC 6.2.1.4). Catalysed by succinyl-CoA synthetase alpha subunit: SUCLG1 (112965533); succinyl-CoA synthetase beta subunit: SUCLG2 (112970493), SUCLA2 (112960562).
2-Hydroxybutanoic acid <=> 2-Oxobutanoate. 2-Hydroxybutanoic acid + NAD+ <=> 2-Oxobutanoate + NADH + H+ (R01000, EC 1.1.1.27). Catalysed by L-lactate dehydrogenase: 112972416, LDHB (112966601).

Modules complete in this genome
Propanoyl-CoA metabolism, propanoyl-CoA => succinyl-CoA (M00741)
